Organism: Anaeromicropila populeti. Proteins placed by automatic annotation (unreviewed entries).

Member: phenylacetate--CoA ligase (EC 6.2.1.30). Genes: SAMN05661086_03254 (A0A1I6LFB4), SAMN05661086_03258 (A0A1I6LFF0)
  2-phenylacetate + ATP + CoA = phenylacetyl-CoA + AMP + diphosphate [RHEA:20956]

Pathway: phenylacetate degradation (aromatic compound metabolism) in Anaeromicropila populeti.
